Organism: Digitaria exilis
Source: MapMan bin assignment (PLAZA 5.0)

Genes assigned to this bin (2):
- Dexi4B01G0012630
- Dexi4A01G0012540

MapMan bin: Cell cycle organisation > cytokinesis > phragmoplast microtubule organization > microtubule-associated protein (MAP65-2)
Identifier: 13.4.3.6
Parent bin: Cell cycle organisation > cytokinesis > phragmoplast microtubule organization
